Epithelial cell signaling in Helicobacter pylori infection - Leopardus geoffroyi (Geoffroy's cat)
KEGG pathway lgf05120
Organism: Leopardus geoffroyi (Geoffroy's cat) (Eukaryotes > Animals > Mammals > Carnivora)
Genes are placed on KEGG's reference pathway by orthology. The organism may not use every step.
Class: Human Diseases > Infectious disease: bacterial

Interactions and regulation (reference wiring, genes placed by orthology):
  ADAM17 activates HBEGF.
  HBEGF activates EGFR.
  CXCL8 activates CXCR2/123599456 [CXCR1].
  CXCR2/123599456 [CXCR1] acts indirectly on ADAM10.
  ADAM10 activates HBEGF.
  CSK inhibits SRC/LYN.
  PAK1 activates MAP3K14.
  PAK1 acts indirectly on MAP2K4 (phosphorylation).
  MAP3K14 activates the complex of CHUK + IKBKG + IKBKB by phosphorylation.
  MAP2K4 activates MAPK8/MAPK10/MAPK9 by phosphorylation.
  MAPK8/MAPK10/MAPK9 activates JUN.
  JUN induces expression of CXCL8.
  CHUK phosphorylates NFKBIA.
  NFKBIA dissociates from NFKB1/RELA.
  NFKB1/RELA induces expression of CCL5 and CXCL8.
  IKBKB phosphorylates NFKBIA.
  MAPK12 group (MAPK12, MAPK11, MAPK14, MAPK13) induces expression of CXCL8.
  PTPRZ1 acts indirectly on GIT1 (phosphorylation).
  NOD1 acts indirectly on NFKB1/RELA.
  ATP6V1H group (ATP6V1H, ATP6V1A, ATP6V0D1, ATP6V0D2, ATP6V1B1, ATP6V1B2, ATP6V1C2, ATP6V1C1, ATP6V1D, ATP6V1E2, ATP6V1E1, ATP6V1F, ATP6V1G3, ATP6V1G1, ATP6V1G2, ATP6V0E2, ATP6V0E1, ATP6V0A2, TCIRG1, ATP6V0A1, ATP6V0A4, ATP6V0C, ATP6V0B, ATP6AP1) is linked to H+ (relation type not given).

Genes:
  PLCG1 (123580203): phosphatidylinositol phospholipase C, gamma-1 [K01116; EC 3.1.4.11]
  ATP6V1H (123586285): V-type H+-transporting ATPase subunit H [K02144]
  ATP6V1A (123610891): V-type H+-transporting ATPase subunit A [K02145; EC 7.1.2.2]
  ATP6V0D1 (123579313): V-type H+-transporting ATPase subunit d [K02146]
  ATP6V0D2 (123585909): V-type H+-transporting ATPase subunit d [K02146]
  ATP6V1B1 (123580933): V-type H+-transporting ATPase subunit B [K02147]
  ATP6V1B2 (123587943): V-type H+-transporting ATPase subunit B [K02147]
  ATP6V1C2 (123581587): V-type H+-transporting ATPase subunit C [K02148]
  ATP6V1C1 (123585629): V-type H+-transporting ATPase subunit C [K02148]
  ATP6V1D (123584019): V-type H+-transporting ATPase subunit D [K02149]
  ATP6V1E2 (123580738): V-type H+-transporting ATPase subunit E [K02150]
  ATP6V1E1 (123589970): V-type H+-transporting ATPase subunit E [K02150]
  ATP6V1F (123606836): V-type H+-transporting ATPase subunit F [K02151]
  ATP6V1G3 (123586970): V-type H+-transporting ATPase subunit G [K02152]
  ATP6V1G1 (123593824): V-type H+-transporting ATPase subunit G [K02152]
  ATP6V1G2 (123609597): V-type H+-transporting ATPase subunit G [K02152]
  ATP6V0E2 (123607084): V-type H+-transporting ATPase subunit e [K02153]
  ATP6V0E1 (123610526): V-type H+-transporting ATPase subunit e [K02153]
  ATP6V0A2 (123588541): V-type H+-transporting ATPase subunit a [K02154]
  TCIRG1 (123602020): V-type H+-transporting ATPase subunit a [K02154]
  ATP6V0A1 (123603735): V-type H+-transporting ATPase subunit a [K02154]
  ATP6V0A4 (123606935): V-type H+-transporting ATPase subunit a [K02154]
  ATP6V0C (123589779): V-type H+-transporting ATPase 16kDa proteolipid subunit [K02155]
  CASP3 (123585211): caspase 3 [K02187; EC 3.4.22.56]
  NFKB1 (123594761): nuclear factor NF-kappa-B p105 subunit [K02580]
  ATP6V0B (123597754): V-type H+-transporting ATPase 21kDa proteolipid subunit [K03661]
  ATP6AP1 (123594136): V-type H+-transporting ATPase S1 subunit [K03662]
  123599456: C-X-C chemokine receptor type 2-like [K04175]
  EGFR (123606208): epidermal growth factor receptor [K04361; EC 2.7.10.1]
  RAC1 (123589226): Ras-related C3 botulinum toxin substrate 1 [K04392]
  123588740: cell division control protein 42 [K04393]
  CDC42 (123597344): cell division control protein 42 [K04393]
  PAK1 (123601117): p21-activated kinase 1 [K04409; EC 2.7.11.1]
  MAP2K4 (123603027): mitogen-activated protein kinase kinase 4 [K04430; EC 2.7.12.2]
  MAPK8 (123576734): mitogen-activated protein kinase 8/9/10 (c-Jun N-terminal kinase) [K04440; EC 2.7.11.24]
  MAPK10 (123595735): mitogen-activated protein kinase 8/9/10 (c-Jun N-terminal kinase) [K04440; EC 2.7.11.24]
  MAPK9 (123601382): mitogen-activated protein kinase 8/9/10 (c-Jun N-terminal kinase) [K04440; EC 2.7.11.24]
  MAPK12 (123590106): p38 MAP kinase [K04441; EC 2.7.11.24]
  MAPK11 (123590107): p38 MAP kinase [K04441; EC 2.7.11.24]
  MAPK14 (123609628): p38 MAP kinase [K04441; EC 2.7.11.24]
  MAPK13 (123609632): p38 MAP kinase [K04441; EC 2.7.11.24]
  JUN (123597974): transcription factor AP-1 [K04448]
  MAP3K14 (123603855): mitogen-activated protein kinase kinase kinase 14 [K04466; EC 2.7.11.25]
  CHUK (123576947): inhibitor of nuclear factor kappa-B kinase subunit alpha [K04467; EC 2.7.11.10]
  NFKBIA (123583563): NF-kappa-B inhibitor alpha [K04734]
  RELA (123602296): transcription factor p65 [K04735]
  CXCR2 (123599451): (RefSeq) C-X-C chemokine receptor type 2 [K05050]
  MET (123606743): proto-oncogene tyrosine-protein kinase Met [K05099; EC 2.7.10.1]
  SRC (123580240): tyrosine-protein kinase Src [K05704; EC 2.7.10.2]
  CSK (123582711): C-terminal Src kinase [K05728; EC 2.7.10.4]
  GIT1 (123603226): G protein-coupled receptor kinase interactor 1 [K05737]
  LYN (123586240): tyrosine-protein kinase Lyn [K05854; EC 2.7.10.2]
  PLCG2 (123577697): phosphatidylinositol phospholipase C, gamma-2 [K05859; EC 3.1.4.11]
  ADAM17 (123581619): (RefSeq) disintegrin and metalloproteinase domain-containing protein 17 isoform X1 [K06059; EC 3.4.24.86]
  F11R (123586253): (RefSeq) junctional adhesion molecule A isoform X1 [K06089]
  ADAM10 (123582947): (RefSeq) disintegrin and metalloproteinase domain-containing protein 10 isoform X1 [K06704; EC 3.4.24.81]
  JAM2 (123610680): (RefSeq) junctional adhesion molecule B isoform X1 [K06735]
  JAM3 (123600967): junctional adhesion molecule 3 [K06785]
  IGSF5 (123610561): junctional adhesion molecule 4 [K06786]
  IKBKB (123588320): inhibitor of nuclear factor kappa-B kinase subunit beta [K07209; EC 2.7.11.10]
  IKBKG (123594797): inhibitor of nuclear factor kappa-B kinase subunit gamma [K07210]
  PTPN11 (123588275): tyrosine-protein phosphatase non-receptor type 11 [K07293; EC 3.1.3.48]
  123596990: tyrosine-protein phosphatase non-receptor type 11 [K07293; EC 3.1.3.48]
  PTPRZ1 (123606775): receptor-type tyrosine-protein phosphatase zeta [K08114; EC 3.1.3.48]
  HBEGF (123604485): heparin-binding EGF-like growth factor [K08523]
  NOD1 (123606647): nucleotide-binding oligomerization domain-containing protein 1 [K08727]
  CXCL8 (123595867): interleukin 8 [K10030]
  CCL5 (123604449): C-C motif chemokine 5 [K12499]
